A KEGG organism pathway
Organism: Sporomusa aerivorans (Prokaryotes > Bacteria > other Bacillota > Sporomusa)
The steps and any description are KEGG's general ones. This genome's genes are matched to them by orthology.
Only part of this genome's gene assignments is listed here.

[Reactions]
Pyruvate => (S)-2-Acetolactate. (S)-2-Acetolactate + CO2 <=> 2 Pyruvate (R00226, EC 2.2.1.6). Catalysed by acetolactate synthase I/III small subunit: ilvH_1 (SATMO3_52430).

This pathway is C5-Branched dibasic acid metabolism - Sporomusa aerivorans.
KEGG pathway saei00660
Class: Metabolism > Carbohydrate metabolism
